L-methionine biosynthesis via de novo pathway in Halomonas beimenensis

Class: Amino-acid biosynthesis. Proteins placed by automatic annotation (unreviewed entries).

Sub-pathway: L-homoserine from L-aspartate
Step 1 of 3: aspartate kinase (EC 2.7.2.4). Genes: lysC1 (BEI_2320, A0A291P8W5), lysC2 (BEI_3150, A0A291PB58)
  L-aspartate + ATP = 4-phospho-L-aspartate + ADP [RHEA:23776]
Step 2 of 3: aspartate-semialdehyde dehydrogenase (EC 1.2.1.11). Genes: asd (BEI_2120, A0A291P8B3)
  L-aspartate 4-semialdehyde + phosphate + NADP(+) = 4-phospho-L-aspartate + NADPH + H(+) [RHEA:24284]
Step 3 of 3: homoserine dehydrogenase (EC 1.1.1.3). Genes: BEI_3271 (A0A291PBM0)
  L-homoserine + NAD(+) = L-aspartate 4-semialdehyde + NADH + H(+) [RHEA:15757]

Sub-pathway: O-succinyl-L-homoserine from L-homoserine
Step 1 of 1: homoserine O-succinyltransferase (EC 2.3.1.46). Genes: metX (BEI_0207, A0A291P2T1)
  L-homoserine + succinyl-CoA = O-succinyl-L-homoserine + CoA [RHEA:22008]

Sub-pathway: L-homocysteine from O-succinyl-L-homoserine
Step 1 of 1. Genes: metZ (BEI_2109, A0A291P857)
  O-succinyl-L-homoserine + hydrogen sulfide = L-homocysteine + succinate [RHEA:27826]

Sub-pathway: L-methionine from L-homocysteine (MetE route)
Step 1 of 1: 5-methyltetrahydropteroyltriglutamate--homocysteine S-methyltransferase (EC 2.1.1.14). Genes: metE (BEI_0362, A0A291P394)
  5-methyltetrahydropteroyltri-L-glutamate + L-homocysteine = tetrahydropteroyltri-L-glutamate + L-methionine [RHEA:21196]

Sub-pathway: L-methionine from L-homocysteine (MetH route)
Step 1 of 1: methionine synthase (EC 2.1.1.13). Genes: metH (BEI_1818, A0A291P7E6)
  (6S)-5-methyl-5,6,7,8-tetrahydrofolate + L-homocysteine = (6S)-5,6,7,8-tetrahydrofolate + L-methionine [RHEA:11172]
